Lipopolysaccharide biosynthesis - Rahnella sikkimica
KEGG pathway rox00540
Organism: Rahnella sikkimica (Prokaryotes > Bacteria > Enterobacteria > Rahnella)
Projected from a reference pathway through KEGG orthologs, so not all of it need apply to this organism.
Class: Metabolism > Glycan biosynthesis and metabolism

KDO2-lipid A biosynthesis, Raetz pathway, LpxL-LpxM type (module M00060, complete in this genome)
1) UDP-N-acetyl-alpha-D-glucosamine => UDP-3-O-(3-hydroxytetradecanoyl)-N-acetylglucosamine. (3R)-3-Hydroxytetradecanoyl-[acyl-carrier protein] + UDP-N-acetyl-alpha-D-glucosamine <=> Acyl-carrier protein + UDP-3-O-(3-hydroxytetradecanoyl)-N-acetylglucosamine (R04567, EC 2.3.1.129). Catalysed by UDP-N-acetylglucosamine acyltransferase: BV494_04165, BV494_21330.
2) UDP-3-O-(3-hydroxytetradecanoyl)-N-acetylglucosamine => UDP-3-O-(3-hydroxytetradecanoyl)-D-glucosamine. UDP-3-O-(3-hydroxytetradecanoyl)-N-acetylglucosamine + H2O <=> UDP-3-O-(3-hydroxytetradecanoyl)-D-glucosamine + Acetate (R04587, EC 3.5.1.108). Catalysed by UDP-3-O-[3-hydroxymyristoyl] N-acetylglucosamine deacetylase: BV494_13410.
3) UDP-3-O-(3-hydroxytetradecanoyl)-D-glucosamine => UDP-2,3-bis(3-hydroxytetradecanoyl)glucosamine. UDP-3-O-(3-hydroxytetradecanoyl)-D-glucosamine + (3R)-3-Hydroxytetradecanoyl-[acyl-carrier protein] <=> UDP-2,3-bis(3-hydroxytetradecanoyl)glucosamine + Acyl-carrier protein (R04550, EC 2.3.1.191). Catalysed by UDP-3-O-[3-hydroxymyristoyl] glucosamine N-acyltransferase: lpxD (BV494_21320).
4) UDP-2,3-bis(3-hydroxytetradecanoyl)glucosamine => Lipid X. UDP-2,3-bis(3-hydroxytetradecanoyl)glucosamine + H2O <=> UMP + Lipid X (R04549, EC 3.6.1.54). Catalysed by UDP-2,3-diacylglucosamine hydrolase: BV494_11530.
5) UDP-2,3-bis(3-hydroxytetradecanoyl)glucosamine + Lipid X => Lipid A disaccharide. UDP-2,3-bis(3-hydroxytetradecanoyl)glucosamine + Lipid X <=> UDP + Lipid A disaccharide (R04606, EC 2.4.1.182). Catalysed by lipid-A-disaccharide synthase: BV494_21335.
6) Lipid A disaccharide => 2,3,2'3'-Tetrakis(3-hydroxytetradecanoyl)-D-glucosaminyl-1,6-beta-D-glucosamine 1,4'-bisphosphate. ATP + Lipid A disaccharide <=> ADP + 2,3,2'3'-Tetrakis(3-hydroxytetradecanoyl)-D-glucosaminyl-1,6-beta-D-glucosamine 1,4'-bisphosphate (R04657, EC 2.7.1.130). Catalysed by tetraacyldisaccharide 4'-kinase: BV494_02690.
7) 2,3,2'3'-Tetrakis(3-hydroxytetradecanoyl)-D-glucosaminyl-1,6-beta-D-glucosamine 1,4'-bisphosphate => 3-Deoxy-D-manno-octulosonyl-lipid IV(A). 2,3,2'3'-Tetrakis(3-hydroxytetradecanoyl)-D-glucosaminyl-1,6-beta-D-glucosamine 1,4'-bisphosphate + CMP-3-deoxy-D-manno-octulosonate <=> 3-Deoxy-D-manno-octulosonyl-lipid IV(A) + CMP (R04658, EC 2.4.99.12). Catalysed by 3-deoxy-D-manno-octulosonic-acid transferase: BV494_17245.
8) 3-Deoxy-D-manno-octulosonyl-lipid IV(A) => KDO2-lipid IVA. 3-Deoxy-D-manno-octulosonyl-lipid IV(A) + CMP-3-deoxy-D-manno-octulosonate <=> KDO2-lipid IVA + CMP (R05074, EC 2.4.99.13). Catalysed by 3-deoxy-D-manno-octulosonic-acid transferase: BV494_17245.
9) KDO2-lipid IVA => Lauroyl-KDO2-lipid IV(A). Dodecanoyl-[acyl-carrier protein] + KDO2-lipid IVA <=> Lauroyl-KDO2-lipid IV(A) + Acyl-carrier protein (R05146, EC 2.3.1.241). Catalysed by Kdo2-lipid IVA lauroyltransferase/acyltransferase: BV494_09835.
10) Lauroyl-KDO2-lipid IV(A) => KDO2-lipid A. Tetradecanoyl-[acp] + Lauroyl-KDO2-lipid IV(A) <=> KDO2-lipid A + Acyl-carrier protein (R05075, EC 2.3.1.243). Catalysed by lauroyl-Kdo2-lipid IVA myristoyltransferase: BV494_04375.

Further reactions
- 1-Dephospho-KDO2-lipid A => 1-PEtN-KDO2-lipid A. Phosphatidylethanolamine + 1-Dephospho-KDO2-lipid A <=> Diacylglycerol + 1-PEtN-KDO2-lipid A (R12202, EC 2.7.8.43). Catalysed by lipid A ethanolaminephosphotransferase: BV494_04160.
- Undecaprenyl phosphate alpha-L-Ara4N + 2,3,2'3'-Tetrakis(3-hydroxytetradecanoyl)-D-glucosaminyl-1,6-beta-D-glucosamine 1,4'-bisphosphate => Lipid IIA. Undecaprenyl phosphate alpha-L-Ara4N + 2,3,2'3'-Tetrakis(3-hydroxytetradecanoyl)-D-glucosaminyl-1,6-beta-D-glucosamine 1,4'-bisphosphate <=> Lipid IIA + di-trans,poly-cis-Undecaprenyl phosphate (R09773, EC 2.4.2.43). Catalysed by 4-amino-4-deoxy-L-arabinose transferase: BV494_08890.
- Lipid IIA => Lipid IIB. Palmitoylphosphatidylcholine + Lipid IIA <=> 2-Acyl-sn-glycero-3-phosphocholine + Lipid IIB (R12206, EC 2.3.1.251). Catalysed by lipid IVA palmitoyltransferase: BV494_12160.
- 2,3,2'3'-Tetrakis(3-hydroxytetradecanoyl)-D-glucosaminyl-1,6-beta-D-glucosamine 1,4'-bisphosphate => Lipid IVB. Palmitoylphosphatidylcholine + 2,3,2'3'-Tetrakis(3-hydroxytetradecanoyl)-D-glucosaminyl-1,6-beta-D-glucosamine 1,4'-bisphosphate <=> 2-Acyl-sn-glycero-3-phosphocholine + Lipid IVB (R12187, EC 2.3.1.251). Catalysed by lipid IVA palmitoyltransferase: BV494_12160.
- Undecaprenyl phosphate alpha-L-Ara4N + Lipid IVB => Lipid IIB. Undecaprenyl phosphate alpha-L-Ara4N + Lipid IVB <=> Lipid IIB + di-trans,poly-cis-Undecaprenyl phosphate (R12207, EC 2.4.2.43). Catalysed by 4-amino-4-deoxy-L-arabinose transferase: BV494_08890.
- Deacyl-lipid IVA => Deacyl-lipid IVB. Palmitoylphosphatidylcholine + Deacyl-lipid IVA <=> 2-Acyl-sn-glycero-3-phosphocholine + Deacyl-lipid IVB (R12200, EC 2.3.1.251). Catalysed by lipid IVA palmitoyltransferase: BV494_12160.
- KDO2-lipid IVA => (9Z)-Hexadec-9-enoyl-KDO2-lipid IV(A). Hexadecenoyl-[acyl-carrier protein] + KDO2-lipid IVA <=> (9Z)-Hexadec-9-enoyl-KDO2-lipid IV(A) + Acyl-carrier protein (R10906, EC 2.3.1.242). Catalysed by KDO2-lipid IV(A) palmitoleoyltransferase: BV494_18830.
- (9Z)-Hexadec-9-enoyl-KDO2-lipid IV(A) => Palmitoleoyl-myristoyl-KDO2-lipid A. Tetradecanoyl-[acp] + (9Z)-Hexadec-9-enoyl-KDO2-lipid IV(A) <=> Palmitoleoyl-myristoyl-KDO2-lipid A + Acyl-carrier protein (R12197, EC 2.3.1.243). Catalysed by lauroyl-Kdo2-lipid IVA myristoyltransferase: BV494_04375.
- Undecaprenyl phosphate alpha-L-Ara4N + KDO2-lipid A => alpha-Kdo-(2->4)-alpha-Kdo-(2->6)-[4-P-L-Ara4N]-lipid A. KDO2-lipid A + Undecaprenyl phosphate alpha-L-Ara4N <=> alpha-Kdo-(2->4)-alpha-Kdo-(2->6)-[4-P-L-Ara4N]-lipid A + di-trans,poly-cis-Undecaprenyl phosphate (R09781, EC 2.4.2.43). Catalysed by 4-amino-4-deoxy-L-arabinose transferase: BV494_08890.
- KDO2-lipid A => KDO2-lipid A 1-diphosphate. di-trans,poly-cis-Undecaprenyl diphosphate + KDO2-lipid A <=> di-trans,poly-cis-Undecaprenyl phosphate + KDO2-lipid A 1-diphosphate (R11186, EC 2.7.4.29). Catalysed by Kdo2-lipid A phosphotransferase: BV494_01995.
- KDO2-lipid A => PEtN-KDO2-lipid A. Phosphatidylethanolamine + KDO2-lipid A <=> 1,2-Diacyl-sn-glycerol + PEtN-KDO2-lipid A (R11204, EC 2.7.8.42). Catalysed by KDO II ethanolaminephosphotransferase: BV494_02230, BV494_16270.
- KDO2-lipid A => KDO2-lipid A 1-(2-aminoethyl diphosphate). Phosphatidylethanolamine + KDO2-lipid A <=> Diacylglycerol + KDO2-lipid A 1-(2-aminoethyl diphosphate) (R11555, EC 2.7.8.43). Catalysed by lipid A ethanolaminephosphotransferase: BV494_04160.
- KDO2-lipid A 1-(2-aminoethyl diphosphate) => KDO2-lipid A 1,4'-bis(2-aminoethyl diphosphate). Phosphatidylethanolamine + KDO2-lipid A 1-(2-aminoethyl diphosphate) <=> Diacylglycerol + KDO2-lipid A 1,4'-bis(2-aminoethyl diphosphate) (R11557, EC 2.7.8.43). Catalysed by lipid A ethanolaminephosphotransferase: BV494_04160.
- KDO2-lipid A => C16-KDO2-lipid A. Palmitoylphosphatidylcholine + KDO2-lipid A <=> 2-Acyl-sn-glycero-3-phosphocholine + C16-KDO2-lipid A (R12211, EC 2.3.1.251). Catalysed by lipid IVA palmitoyltransferase: BV494_12160.
- Octadecanoyl-[acyl-carrier protein] + H. pylori KDO2-lipid IVA <=> Stearoyl-KDO2-lipid IVA + Acyl-carrier protein (R12193, EC 2.3.1.-). Catalysed by Kdo2-lipid IVA lauroyltransferase/acyltransferase: BV494_09835.
- 3-Deoxy-D-manno-octulosonyl-lipid IV(A) + CMP-3-deoxy-D-manno-octulosonate <=> Di[3-deoxy-D-manno-octulosonyl]-lipid IV(A) + CMP (R06285, EC 2.4.99.13). Catalysed by 3-deoxy-D-manno-octulosonic-acid transferase: BV494_17245.

Other genes on the map
- BV494_17290: lipopolysaccharide heptosyltransferase 1 [K02841; EC 2.4.99.23]
- BV494_17295: ADP-heptose--LPS heptosyltransferase [K02843; EC 2.4.99.24]
- BV494_17265: putative lipopolysaccharide heptosyltransferase III [K02849; EC 2.4.99.25]
- BV494_17250: glycosyltransferase [K19354; EC 2.4.1.-]
- BV494_17260: glycosyl transferase family 1 [K02844; EC 2.4.1.-]
- BV494_23800: hypothetical protein [K02847; EC 2.4.99.26]
- BV494_25005: ligase [K02847; EC 2.4.99.26]

Modules complete in this genome
- KDO2-lipid A biosynthesis, Raetz pathway, LpxL-LpxM type (M00060)
